Glutathione biosynthesis in Gluconacetobacter asukensis

Class: Sulfur metabolism. Proteins placed by automatic annotation (unreviewed entries).

Sub-pathway: glutathione from L-cysteine and L-glutamate
Step 2 of 2: glutathione synthase (EC 6.3.2.3). Genes: gshB (HLH35_11470, A0A7W4J1G9)
  gamma-L-glutamyl-L-cysteine + glycine + ATP = glutathione + ADP + phosphate + H(+) [RHEA:13557]
